Purine salvage in Kroppenstedtia eburnea DSM 45196

Genome GCF_013282215.1 (Bacilli); 3 of 5 orthologous groups present.

- XapA, Purine nucleoside phosphorylase (COG0005; EC 2.4.2.1): GXN75_RS08280 (WP_040387870.1, 270 aa), GXN75_RS08285 (WP_009708431.1, 275 aa)
  (1) a purine D-ribonucleoside + phosphate = a purine nucleobase + alpha-D-ribose 1-phosphate. (2) a purine 2'-deoxy-D-ribonucleoside + phosphate = a purine nucleobase + 2-deoxy-alpha-D-ribose 1-phosphate
- Apt, Adenine/guanine phosphoribosyltransferases (COG0503; EC 2.4.2.7): GXN75_RS00640 (WP_076525219.1, 282 aa), GXN75_RS07610 (WP_076524902.1, 170 aa)
  AMP + diphosphate = 5-phospho-alpha-D-ribose 1-diphosphate + adenine
- HptA, Hypoxanthine-guanine phosphoribosyltransferase (COG0634; EC 2.4.2.8): GXN75_RS00765 (WP_009710779.1, 179 aa)
  IMP + diphosphate = hypoxanthine + 5-phospho-alpha-D-ribose 1-diphosphate
Not found in this genome: DeoD (COG0813), Hpt1 (COG2236)
